# ErbB signaling pathway - Rana temporaria (common frog)
KEGG pathway rtem04012
Organism: Rana temporaria (common frog) (Eukaryotes > Animals > Amphibians > Anura)
The steps and any description are KEGG's general ones. This genome's genes are matched to them by orthology.
Class: Environmental Information Processing > Signal transduction

The ErbB family of receptor tyrosine kinases (RTKs) couples binding of extracellular growth factor ligands to intracellular signaling pathways regulating diverse biologic responses, including proliferation, differentiation, cell motility, and survival. Ligand binding to the four closely related members of this RTK family -epidermal growth factor receptor (EGFR, also known as ErbB-1 or HER1), ErbB-2 (HER2), ErbB-3 (HER3), and ErbB-4 (HER4)-induces the formation of receptor homo- and heterodimers and the activation of the intrinsic kinase domain, resulting in phosphorylation on specific tyrosine residues (pY) within the cytoplasmic tail. Signaling effectors containing binding pockets for pY-containing peptides are recruited to activated receptors and induce the various signaling pathways. The Shc- and/or Grb2-activated mitogen-activated protein kinase (MAPK) pathway is a common target downstream of all ErbB receptors. Similarly, the phosphatidylinositol-3-kinase (PI-3K) pathway is directly or indirectly activated by most ErbBs. Several cytoplasmic docking proteins appear to be recruited by specific ErbB receptors and less exploited by others. These include the adaptors Crk, Nck, the phospholipase C gamma (PLCgamma), the intracellular tyrosine kinase Src, or the Cbl E3 ubiquitin protein ligase.

## Interactions and regulation (reference wiring, genes placed by orthology)
* Key: -> activation, -| inhibition, => induced expression, =| repressed expression, --- binding, -+- dissociation, ..> indirect effect, -/- lost interaction, ... state change.
* EGF -> EGFR
* EGFR -> PLCG1/PLCG2/120939772 [PLCG1]; 120918206 [STAT5B]; CRK/CRKL; SHC1 group (SHC1, SHC2, SHC3, SHC4) (phosphorylation)
* EGFR -> SRC; GRB2
* PLCG1/PLCG2/120939772 [PLCG1] is linked to CAMK2G group (CAMK2G, CAMK2D, CAMK2A, CAMK2B) via D-myo-Inositol 1,4,5-trisphosphate
* PLCG1/PLCG2/120939772 [PLCG1] is linked to PRKCA/PRKCB/PRKCG via Diacylglycerol
* SRC -> PTK2 (phosphorylation)
* CRK/CRKL -> ABL1/ABL2
* SHC1 group -> GRB2
* GRB2 -> SOS2/SOS1
* SOS2/SOS1 -> HRAS group (HRAS, KRAS, NRAS, 120916588 [KRAS])
* HRAS group -> BRAF/RAF1/ARAF
* BRAF/RAF1/ARAF -> MAP2K1 (phosphorylation)
* MAP2K1 -> MAPK1 (phosphorylation)
* MAPK1 -> MYC; ELK1 (phosphorylation)
* GRB2 -> GAB1
* GAB1 -> PIK3CD group (PIK3CD, PIK3CB, PIK3CA, PIK3R2, PIK3R1, 120923203 [PIK3R1_2_3])
* PIK3CD group is linked to AKT2/AKT1 via Phosphatidylinositol-3,4,5-trisphosphate
* AKT2/AKT1 -> MTOR (phosphorylation)
* AKT2/AKT1 -| BAD; GSK3B (phosphorylation)
* MTOR -> RPS6KB2/RPS6KB1 (phosphorylation)
* EGFR -> PLCG1/PLCG2/120939772 [PLCG1]; CBL/CBLB; 120918206 [STAT5B]; CRK/CRKL (phosphorylation)
* EGFR -> SRC; GRB2
* EGFR ..> NCK1/NCK2
* NCK1/NCK2 -> PAK1 group (PAK1, PAK2, PAK3, PAK4, PAK5, 120920285 [PAK6])
* PAK1 group ..> MAP2K4/MAP2K7
* MAP2K4/MAP2K7 -> MAPK8/MAPK10 (phosphorylation)
* MAPK8/MAPK10 -> JUN; ELK1 (phosphorylation)
* TGFA/120908962 [TGFA] -> EGFR
* AREG -> EGFR
* BTC -> EGFR; ERBB4
* ERBB4 -> SHC1 group (phosphorylation)
* ERBB4 -> GRB2; PIK3CD group
* ERBB4 -> 120918206 [STAT5B] (phosphorylation)
* EREG -> EGFR; ERBB4
* ERBB2 -> SHC1 group (phosphorylation)
* ERBB2 -> GRB2
* NRG1 -> ERBB3; ERBB4
* ERBB3 -> PIK3CD group
* the complex of ERBB3 + ERBB2 -> SHC1 group (phosphorylation)
* the complex of ERBB3 + ERBB2 -> GRB2
* NRG3 -> ERBB4
* NRG4 -> ERBB4
* the complex of ERBB4 + ERBB2 -> SHC1 group (phosphorylation)
* the complex of ERBB4 + ERBB2 -> GRB2; PIK3CD group

## Genes
* PIK3CD (120915689): phosphatidylinositol 4,5-bisphosphate 3-kinase catalytic subunit delta isoform [K00922; EC 2.7.1.153]
* PIK3CB (120936566): phosphatidylinositol 4,5-bisphosphate 3-kinase catalytic subunit beta isoform isoform X1 [K00922; EC 2.7.1.153]
* PIK3CA (120936771): phosphatidylinositol 4,5-bisphosphate 3-kinase catalytic subunit alpha isoform [K00922; EC 2.7.1.153]
* PLCG1 (120918704): 1-phosphatidylinositol 4,5-bisphosphate phosphodiesterase gamma-1 [K01116; EC 3.1.4.11]
* 120939772: 1-phosphatidylinositol 4,5-bisphosphate phosphodiesterase gamma-1-like isoform X1 [K01116; EC 3.1.4.11]
* BAD (120917599): bcl2-associated agonist of cell death isoform X1 [K02158]
* PIK3R2 (120916053): phosphatidylinositol 3-kinase regulatory subunit beta [K02649]
* 120923203: phosphoinositide-3-kinase regulatory subunit alpha/beta/delta [K02649]
* PIK3R1 (120928855): phosphatidylinositol 3-kinase regulatory subunit alpha isoform X1 [K02649]
* PRKCA (120919232): protein kinase C alpha type [K02677; EC 2.7.11.13]
* HRAS (120917364): GTPase HRas [K02833]
* GSK3B (120928103): glycogen synthase kinase-3 beta isoform X1 [K03083; EC 2.7.11.26]
* SOS2 (120920685): son of sevenless homolog 2 [K03099]
* SOS1 (120937496): son of sevenless homolog 1 isoform X1 [K03099]
* EGF (120917738): pro-epidermal growth factor isoform X1 [K04357]
* EGFR (120940364): epidermal growth factor receptor [K04361; EC 2.7.10.1]
* GRB2 (120918896): growth factor receptor-bound protein 2 isoform X1 [K04364]
* BRAF (120932891): serine/threonine-protein kinase B-raf isoform X1 [K04365; EC 2.7.11.1]
* RAF1 (120945285): RAF proto-oncogene serine/threonine-protein kinase isoform X1 [K04366; EC 2.7.11.1]
* MAP2K1 (120931107): dual specificity mitogen-activated protein kinase kinase 1 [K04368; EC 2.7.12.2]
* MAPK1 (120936184): mitogen-activated protein kinase 1 [K04371; EC 2.7.11.24]
* ELK1 (120913974): ETS domain-containing protein Elk-1 isoform X1 [K04375]
* MYC (120941525): myc proto-oncogene protein [K04377]
* PAK1 (120928894): serine/threonine-protein kinase PAK 1 isoform X1 [K04409; EC 2.7.11.1]
* PAK2 (120936442): serine/threonine-protein kinase PAK 2 [K04410; EC 2.7.11.1]
* MAP2K4 (120919144): dual specificity mitogen-activated protein kinase kinase 4 isoform X1 [K04430; EC 2.7.12.2]
* MAP2K7 (120933221): dual specificity mitogen-activated protein kinase kinase 7 isoform X1 [K04431; EC 2.7.12.2]
* CRK (120927613): adapter molecule crk isoform X1 [K04438]
* CRKL (120936703): crk-like protein [K04438]
* MAPK8 (120909277): mitogen-activated protein kinase 8 isoform X1 [K04440; EC 2.7.11.24]
* MAPK10 (120915815): mitogen-activated protein kinase 10 isoform X1 [K04440; EC 2.7.11.24]
* JUN (120946091): transcription factor AP-1 [K04448]
* AKT2 (120913289): RAC-beta serine/threonine-protein kinase [K04456; EC 2.7.11.1]
* AKT1 (120920339): RAC-alpha serine/threonine-protein kinase [K04456; EC 2.7.11.1]
* CAMK2G (120908927): calcium/calmodulin-dependent protein kinase type II subunit gamma isoform X1 [K04515; EC 2.7.11.17]
* CAMK2D (120917354): calcium/calmodulin-dependent protein kinase type II subunit delta isoform X1 [K04515; EC 2.7.11.17]
* CAMK2A (120932549): calcium/calmodulin-dependent protein kinase type II subunit alpha isoform X1 [K04515; EC 2.7.11.17]
* CAMK2B (120933048): calcium/calmodulin-dependent protein kinase type II subunit beta isoform X1 [K04515; EC 2.7.11.17]
* RPS6KB2 (120909148): ribosomal protein S6 kinase beta-2 isoform X1 [K04688; EC 2.7.11.1]
* RPS6KB1 (120926760): ribosomal protein S6 kinase beta-1 [K04688; EC 2.7.11.1]
* CBL (120915208): E3 ubiquitin-protein ligase CBL isoform X1 [K04707; EC 2.3.2.27]
* ERBB2 (120918450): receptor tyrosine-protein kinase erbB-2 [K05083; EC 2.7.10.1]
* ERBB3 (120929532): receptor tyrosine-protein kinase erbB-3 [K05084; EC 2.7.10.1]
* ERBB4 (120944427): receptor tyrosine-protein kinase erbB-4 [K05085; EC 2.7.10.1]
* NRG1 (120914715): pro-neuregulin-1, membrane-bound isoform isoform X1 [K05455]
* NRG3 (120909080): neuregulin 3 [K05457]
* NRG4 (120931559): neuregulin 4 [K05458]
* SRC (120918772): proto-oncogene tyrosine-protein kinase Src isoform X1 [K05704; EC 2.7.10.2]
* PTK2 (120941562): focal adhesion kinase 1 isoform X1 [K05725; EC 2.7.10.2]
* PAK3 (120913716): serine/threonine-protein kinase PAK 3 isoform X1 [K05733; EC 2.7.11.1]
* PAK4 (120913431): serine/threonine-protein kinase PAK 4 [K05734; EC 2.7.11.1]
* 120920285: serine/threonine-protein kinase PAK 6-like [K05735; EC 2.7.11.1]
* PAK5 (120938049): serine/threonine-protein kinase PAK 5 isoform X1 [K05736; EC 2.7.11.1]
* PLCG2 (120917948): 1-phosphatidylinositol 4,5-bisphosphate phosphodiesterase gamma-2 isoform X1 [K05859; EC 3.1.4.11]
* SHC1 (120920621): SHC-transforming protein 1 [K06279]
* ABL1 (120914143): tyrosine-protein kinase ABL1 isoform X1 [K06619; EC 2.7.10.2]
* MTOR (120915650): serine/threonine-protein kinase mTOR isoform X1 [K07203; EC 2.7.11.1]
* NCK1 (120936409): NCK adaptor protein 1 [K07365]
* 120916588: GTPase KRas [K07827]
* KRAS (120932753): GTPase KRas isoform X1 [K07827]
* NRAS (120927024): GTPase NRas [K07828]
* 120908962: transforming growth factor, alpha [K08774]
* TGFA (120932973): protransforming growth factor alpha [K08774]
* ARAF (120913987): serine/threonine-protein kinase A-Raf [K08845; EC 2.7.11.1]
* ABL2 (120945834): tyrosine-protein kinase ABL2 isoform X1 [K08887; EC 2.7.10.2]
* GAB1 (120919360): GRB2-associated-binding protein 1 [K09593]
* AREG (120916800): amphiregulin [K09782]
* BTC (120916790): probetacellulin isoform X1 [K09783]
* EREG (120916802): proepiregulin [K09784]
* 120918206: signal transducer and activator of transcription 5B [K11224]
* SHC2 (120910109): SHC-transforming protein 2 [K17447]
* SHC3 (120941594): LOW QUALITY PROTEIN: SHC-transforming protein 3 [K17448]
* SHC4 (120931328): SHC-transforming protein 4 [K17449]
* PRKCB (120943296): protein kinase C beta type isoform X1 [K19662; EC 2.7.11.13]
* PRKCG (120915291): protein kinase C gamma type [K19663; EC 2.7.11.13]
* NCK2 (120926489): NCK adaptor protein 2 [K19862]
* CBLB (120926561): E3 ubiquitin-protein ligase CBL-B isoform X1 [K22517; EC 2.3.2.27]
